maker-scaffold2847-snap-gene-3.20 targets
Eragrostis tef, PlantRegMap

Method: promoter scan with the factor's binding motif, no further support

Genes with the motif in their promoter (388):
augustus_masked-C8457423-abinit-gene-0.0, augustus_masked-C8475107-abinit-gene-0.0, augustus_masked-scaffold10582-abinit-gene-0.3, augustus_masked-scaffold10956-abinit-gene-0.1, augustus_masked-scaffold11721-abinit-gene-0.2, augustus_masked-scaffold1292-abinit-gene-1.11, augustus_masked-scaffold13088-abinit-gene-0.4, augustus_masked-scaffold13420-abinit-gene-0.1, augustus_masked-scaffold1494-abinit-gene-0.5, augustus_masked-scaffold1595-abinit-gene-3.1, augustus_masked-scaffold1658-abinit-gene-0.13, augustus_masked-scaffold16582-abinit-gene-0.3, augustus_masked-scaffold173-abinit-gene-0.0, augustus_masked-scaffold2155-abinit-gene-1.6, augustus_masked-scaffold225-abinit-gene-0.0, augustus_masked-scaffold2824-abinit-gene-0.0, augustus_masked-scaffold2894-abinit-gene-1.2, augustus_masked-scaffold3063-abinit-gene-1.7, augustus_masked-scaffold3203-abinit-gene-1.13, augustus_masked-scaffold3958-abinit-gene-3.5, augustus_masked-scaffold430-abinit-gene-0.5, augustus_masked-scaffold466-abinit-gene-1.8, augustus_masked-scaffold4792-abinit-gene-1.4, augustus_masked-scaffold517-abinit-gene-0.5, augustus_masked-scaffold5871-abinit-gene-0.8,
augustus_masked-scaffold6829-abinit-gene-0.7, augustus_masked-scaffold768-abinit-gene-1.0, augustus_masked-scaffold7924-abinit-gene-0.7, augustus_masked-scaffold8087-abinit-gene-1.6, augustus_masked-scaffold8279-abinit-gene-0.11, maker-scaffold1003-augustus-gene-1.33, maker-scaffold1005-snap-gene-0.25, maker-scaffold10061-snap-gene-0.5, maker-scaffold1007-snap-gene-1.58, maker-scaffold1013-augustus-gene-0.29, maker-scaffold1028-augustus-gene-2.30, maker-scaffold10289-augustus-gene-1.32, maker-scaffold10309-snap-gene-0.12, maker-scaffold1039-augustus-gene-3.47, maker-scaffold1039-snap-gene-2.48, maker-scaffold1044-augustus-gene-1.39, maker-scaffold1053-snap-gene-0.24, maker-scaffold10718-augustus-gene-0.6, maker-scaffold10749-snap-gene-0.12, maker-scaffold10818-snap-gene-0.38, maker-scaffold10960-augustus-gene-1.34, maker-scaffold11-snap-gene-0.17, maker-scaffold1104-augustus-gene-1.36, maker-scaffold11110-snap-gene-0.32, maker-scaffold11185-augustus-gene-0.24,
maker-scaffold11196-augustus-gene-0.16, maker-scaffold11304-snap-gene-0.11, maker-scaffold1137-snap-gene-0.36, maker-scaffold1137-snap-gene-1.32, maker-scaffold11414-snap-gene-0.9, maker-scaffold118-snap-gene-1.60, maker-scaffold119-augustus-gene-3.36, maker-scaffold12004-augustus-gene-0.8, maker-scaffold1220-snap-gene-0.15, maker-scaffold12271-augustus-gene-0.14, maker-scaffold12424-augustus-gene-0.14, maker-scaffold12490-snap-gene-0.41, maker-scaffold12706-snap-gene-0.50, maker-scaffold1277-augustus-gene-0.28, maker-scaffold1282-snap-gene-0.26, maker-scaffold1300-snap-gene-2.47, maker-scaffold1302-augustus-gene-2.38, maker-scaffold13167-snap-gene-0.14, maker-scaffold1327-snap-gene-4.52, maker-scaffold13416-snap-gene-0.11, maker-scaffold1344-snap-gene-1.51, maker-scaffold1346-augustus-gene-2.37, maker-scaffold1346-augustus-gene-2.40, maker-scaffold1362-augustus-gene-1.29, maker-scaffold140-snap-gene-1.18,
maker-scaffold1459-augustus-gene-0.39, maker-scaffold1490-snap-gene-2.46, maker-scaffold1493-augustus-gene-1.33, maker-scaffold1504-augustus-gene-0.27, maker-scaffold1522-augustus-gene-1.15, maker-scaffold1527-augustus-gene-0.17, maker-scaffold1564-augustus-gene-0.12, maker-scaffold15928-snap-gene-0.18, maker-scaffold16029-snap-gene-0.21, maker-scaffold16328-snap-gene-0.8, maker-scaffold16328-snap-gene-0.9, maker-scaffold1641-augustus-gene-1.36, maker-scaffold1673-augustus-gene-0.50, maker-scaffold1689-augustus-gene-0.24, maker-scaffold16929-augustus-gene-0.12, maker-scaffold1710-augustus-gene-0.15, maker-scaffold1710-augustus-gene-0.16, maker-scaffold1720-snap-gene-0.40, maker-scaffold1727-snap-gene-0.41, maker-scaffold1743-augustus-gene-0.31, maker-scaffold1787-snap-gene-1.11, maker-scaffold1795-snap-gene-0.32, maker-scaffold1795-snap-gene-0.34, maker-scaffold1802-snap-gene-0.45, maker-scaffold1808-augustus-gene-1.24,
maker-scaffold1817-snap-gene-0.33, maker-scaffold1826-snap-gene-0.3, maker-scaffold1851-snap-gene-0.43, maker-scaffold1882-snap-gene-1.51, maker-scaffold19013-augustus-gene-0.7, maker-scaffold1906-augustus-gene-3.29, maker-scaffold1911-augustus-gene-0.29, maker-scaffold1913-snap-gene-0.44, maker-scaffold1919-augustus-gene-0.32, maker-scaffold1952-snap-gene-0.44, maker-scaffold20228-augustus-gene-0.3, maker-scaffold2024-snap-gene-0.20, maker-scaffold2052-augustus-gene-0.33, maker-scaffold20539-augustus-gene-0.7, maker-scaffold2066-augustus-gene-0.42, maker-scaffold2067-augustus-gene-1.31, maker-scaffold2067-snap-gene-1.34, maker-scaffold2085-snap-gene-2.35, maker-scaffold21-snap-gene-4.61, maker-scaffold2134-augustus-gene-0.26, maker-scaffold217-augustus-gene-1.38, maker-scaffold217-snap-gene-1.54, maker-scaffold21819-augustus-gene-0.1, maker-scaffold219-augustus-gene-0.22, maker-scaffold22-snap-gene-1.26,
maker-scaffold2267-augustus-gene-0.26, maker-scaffold2360-augustus-gene-1.49, maker-scaffold2383-snap-gene-0.35, maker-scaffold2394-snap-gene-1.39, maker-scaffold2428-snap-gene-0.51, maker-scaffold2435-augustus-gene-1.25, maker-scaffold2442-snap-gene-0.16, maker-scaffold2449-augustus-gene-0.31, maker-scaffold25-snap-gene-1.28, maker-scaffold2533-augustus-gene-1.31, maker-scaffold2536-augustus-gene-0.37, maker-scaffold2540-snap-gene-0.42, maker-scaffold2552-augustus-gene-0.33, maker-scaffold2561-snap-gene-0.34, maker-scaffold2592-snap-gene-0.20, maker-scaffold2641-augustus-gene-0.22, maker-scaffold2641-snap-gene-0.30, maker-scaffold2657-augustus-gene-0.4, maker-scaffold2662-augustus-gene-1.33, maker-scaffold2675-snap-gene-0.35, maker-scaffold2760-snap-gene-1.47, maker-scaffold2770-snap-gene-0.27, maker-scaffold2778-augustus-gene-1.15, maker-scaffold2786-augustus-gene-0.25, maker-scaffold2787-snap-gene-1.52,
maker-scaffold282-snap-gene-0.31, maker-scaffold2829-snap-gene-0.15, maker-scaffold2840-snap-gene-0.39, maker-scaffold2850-augustus-gene-0.30, maker-scaffold2876-snap-gene-1.33, maker-scaffold2891-snap-gene-1.36, maker-scaffold2900-snap-gene-0.43, maker-scaffold2900-snap-gene-0.47, maker-scaffold2905-augustus-gene-1.36, maker-scaffold2926-augustus-gene-0.44, maker-scaffold2936-snap-gene-0.30, maker-scaffold3010-augustus-gene-1.28, maker-scaffold3061-snap-gene-0.37, maker-scaffold3062-augustus-gene-0.25, maker-scaffold3073-snap-gene-0.49, maker-scaffold3078-snap-gene-3.55, maker-scaffold3167-augustus-gene-1.48, maker-scaffold3203-augustus-gene-1.44, maker-scaffold3203-snap-gene-3.19, maker-scaffold3266-snap-gene-0.43, maker-scaffold3270-augustus-gene-0.41, maker-scaffold333-augustus-gene-1.21, maker-scaffold3365-augustus-gene-1.34, maker-scaffold3368-snap-gene-1.40, maker-scaffold3420-snap-gene-0.45,
maker-scaffold3490-snap-gene-0.34, maker-scaffold3495-snap-gene-0.42, maker-scaffold3511-snap-gene-0.39, maker-scaffold3522-snap-gene-2.30, maker-scaffold3578-augustus-gene-0.37, maker-scaffold3647-snap-gene-0.36, maker-scaffold3685-augustus-gene-1.44, maker-scaffold3729-augustus-gene-0.28, maker-scaffold3771-augustus-gene-0.41, maker-scaffold3790-augustus-gene-0.29, maker-scaffold3790-snap-gene-0.34, maker-scaffold3805-augustus-gene-0.28, maker-scaffold385-snap-gene-0.38, maker-scaffold3858-augustus-gene-1.19, maker-scaffold3872-augustus-gene-0.11, maker-scaffold390-augustus-gene-2.60, maker-scaffold395-augustus-gene-1.22, maker-scaffold409-snap-gene-1.52, maker-scaffold4117-augustus-gene-1.36, maker-scaffold4163-augustus-gene-1.34, maker-scaffold4186-snap-gene-0.47, maker-scaffold4202-augustus-gene-0.12, maker-scaffold4235-augustus-gene-1.9, maker-scaffold4278-snap-gene-1.52, maker-scaffold4316-snap-gene-0.33,
maker-scaffold4337-snap-gene-0.43, maker-scaffold4371-augustus-gene-0.31, maker-scaffold4414-snap-gene-0.45, maker-scaffold442-snap-gene-0.51, maker-scaffold4443-snap-gene-0.43, maker-scaffold4489-snap-gene-0.39, maker-scaffold4552-snap-gene-0.32, maker-scaffold4556-augustus-gene-0.31, maker-scaffold4577-augustus-gene-0.12, maker-scaffold458-snap-gene-1.44, maker-scaffold4580-snap-gene-0.40, maker-scaffold4604-augustus-gene-0.37, maker-scaffold461-augustus-gene-0.48, maker-scaffold4621-snap-gene-0.38, maker-scaffold4642-snap-gene-0.15, maker-scaffold4709-augustus-gene-1.22, maker-scaffold4770-snap-gene-0.7, maker-scaffold4776-snap-gene-0.10, maker-scaffold4795-augustus-gene-1.34, maker-scaffold4798-augustus-gene-0.37, maker-scaffold4798-snap-gene-2.58, maker-scaffold4809-snap-gene-0.14, maker-scaffold4809-snap-gene-0.15, maker-scaffold4833-augustus-gene-0.17, maker-scaffold4892-snap-gene-0.49,
maker-scaffold490-augustus-gene-1.37, maker-scaffold4920-snap-gene-0.18, maker-scaffold4937-augustus-gene-0.32, maker-scaffold495-augustus-gene-0.35, maker-scaffold4959-augustus-gene-2.38, maker-scaffold4967-snap-gene-1.27, maker-scaffold502-snap-gene-0.36, maker-scaffold5033-snap-gene-0.20, maker-scaffold504-augustus-gene-2.44, maker-scaffold5041-augustus-gene-0.26, maker-scaffold5060-snap-gene-0.35, maker-scaffold5151-augustus-gene-0.25, maker-scaffold5160-snap-gene-0.46, maker-scaffold5185-augustus-gene-0.8, maker-scaffold5225-augustus-gene-0.20, maker-scaffold525-snap-gene-3.51, maker-scaffold531-augustus-gene-0.22, maker-scaffold5311-augustus-gene-0.27, maker-scaffold5329-augustus-gene-0.45, maker-scaffold5346-augustus-gene-0.4, maker-scaffold5369-augustus-gene-0.36, maker-scaffold5506-augustus-gene-0.38, maker-scaffold5510-snap-gene-0.30, maker-scaffold553-augustus-gene-5.23, maker-scaffold5567-augustus-gene-1.45,
maker-scaffold5600-augustus-gene-1.37, maker-scaffold5623-snap-gene-0.25, maker-scaffold5643-snap-gene-0.26, maker-scaffold568-augustus-gene-0.36, maker-scaffold5738-augustus-gene-0.11, maker-scaffold5751-augustus-gene-0.39, maker-scaffold5760-augustus-gene-0.20, maker-scaffold5772-augustus-gene-0.14, maker-scaffold5803-snap-gene-0.41, maker-scaffold5830-augustus-gene-0.23, maker-scaffold5851-augustus-gene-0.45, maker-scaffold5871-augustus-gene-0.37, maker-scaffold5871-augustus-gene-0.38, maker-scaffold5890-augustus-gene-0.4, maker-scaffold592-snap-gene-1.44, maker-scaffold5926-snap-gene-1.62, maker-scaffold593-snap-gene-0.25, maker-scaffold594-augustus-gene-0.22, maker-scaffold6024-augustus-gene-0.19, maker-scaffold6048-augustus-gene-0.28, maker-scaffold6084-snap-gene-0.37, maker-scaffold6117-augustus-gene-0.20, maker-scaffold6130-augustus-gene-0.24, maker-scaffold6170-snap-gene-0.40, maker-scaffold6183-snap-gene-0.20,
maker-scaffold6229-augustus-gene-0.50, maker-scaffold6284-augustus-gene-0.32, maker-scaffold6472-snap-gene-0.34, maker-scaffold6517-snap-gene-0.39, maker-scaffold6523-snap-gene-0.44, maker-scaffold654-snap-gene-0.36, maker-scaffold6645-augustus-gene-0.15, maker-scaffold6666-snap-gene-0.11, maker-scaffold6671-snap-gene-0.32, maker-scaffold6703-snap-gene-0.9, maker-scaffold6765-snap-gene-0.1, maker-scaffold6824-augustus-gene-0.30, maker-scaffold6943-snap-gene-0.27, maker-scaffold6950-snap-gene-1.42, maker-scaffold6969-snap-gene-0.42, maker-scaffold7005-augustus-gene-0.27, maker-scaffold7030-augustus-gene-0.41, maker-scaffold7189-augustus-gene-0.15, maker-scaffold7208-snap-gene-0.36, maker-scaffold7216-augustus-gene-0.34, maker-scaffold7242-snap-gene-0.26, maker-scaffold7285-snap-gene-0.22, maker-scaffold7292-snap-gene-0.38, maker-scaffold7373-snap-gene-0.23, maker-scaffold7379-augustus-gene-1.36,
maker-scaffold738-augustus-gene-3.40, maker-scaffold740-augustus-gene-0.32, maker-scaffold743-snap-gene-0.44, maker-scaffold7430-snap-gene-0.6, maker-scaffold7431-snap-gene-0.40, maker-scaffold7462-snap-gene-0.36, maker-scaffold7619-augustus-gene-1.10, maker-scaffold7657-augustus-gene-0.20, maker-scaffold7705-augustus-gene-1.43, maker-scaffold773-augustus-gene-0.28, maker-scaffold7746-augustus-gene-1.12, maker-scaffold782-snap-gene-1.32, maker-scaffold7999-augustus-gene-0.23, maker-scaffold8112-snap-gene-0.28, maker-scaffold812-augustus-gene-0.23, maker-scaffold8209-snap-gene-0.7, maker-scaffold822-snap-gene-1.55, maker-scaffold824-snap-gene-0.20, maker-scaffold8381-augustus-gene-0.16, maker-scaffold8394-augustus-gene-0.11, maker-scaffold8463-snap-gene-0.56, maker-scaffold8463-snap-gene-0.57, maker-scaffold8554-augustus-gene-1.16, maker-scaffold8630-augustus-gene-0.18, maker-scaffold8741-snap-gene-0.24,
maker-scaffold8764-snap-gene-0.14, maker-scaffold878-augustus-gene-0.20, maker-scaffold880-snap-gene-3.38, maker-scaffold8839-augustus-gene-0.27, maker-scaffold8860-augustus-gene-0.30, maker-scaffold9092-snap-gene-0.48, maker-scaffold9107-augustus-gene-0.15, maker-scaffold9182-snap-gene-1.22, maker-scaffold9334-snap-gene-0.32, maker-scaffold957-augustus-gene-0.37, maker-scaffold960-augustus-gene-1.32, maker-scaffold9647-snap-gene-0.25, maker-scaffold9725-augustus-gene-0.25, maker-scaffold9726-augustus-gene-0.12, maker-scaffold9823-augustus-gene-0.15, maker-scaffold983-snap-gene-0.43, maker-scaffold9955-augustus-gene-0.23, snap_masked-scaffold1-abinit-gene-0.8, snap_masked-scaffold10065-abinit-gene-0.8, snap_masked-scaffold105-abinit-gene-4.35, snap_masked-scaffold11304-abinit-gene-0.5, snap_masked-scaffold1197-abinit-gene-2.24, snap_masked-scaffold1218-abinit-gene-0.11, snap_masked-scaffold1232-abinit-gene-0.24, snap_masked-scaffold1344-abinit-gene-1.40,
snap_masked-scaffold13658-abinit-gene-0.5, snap_masked-scaffold1389-abinit-gene-0.13, snap_masked-scaffold15847-abinit-gene-0.22, snap_masked-scaffold1636-abinit-gene-2.14, snap_masked-scaffold1946-abinit-gene-0.26, snap_masked-scaffold231-abinit-gene-2.25, snap_masked-scaffold2400-abinit-gene-1.16, snap_masked-scaffold2644-abinit-gene-0.12, snap_masked-scaffold2995-abinit-gene-0.12, snap_masked-scaffold3359-abinit-gene-0.6, snap_masked-scaffold3991-abinit-gene-0.4, snap_masked-scaffold4029-abinit-gene-0.7, snap_masked-scaffold4172-abinit-gene-1.10, snap_masked-scaffold4190-abinit-gene-1.12, snap_masked-scaffold4194-abinit-gene-3.33, snap_masked-scaffold4226-abinit-gene-1.27, snap_masked-scaffold442-abinit-gene-3.8, snap_masked-scaffold4451-abinit-gene-1.13, snap_masked-scaffold4508-abinit-gene-0.15, snap_masked-scaffold4838-abinit-gene-0.16, snap_masked-scaffold4919-abinit-gene-0.30, snap_masked-scaffold5018-abinit-gene-0.20, snap_masked-scaffold5041-abinit-gene-0.13, snap_masked-scaffold526-abinit-gene-0.8, snap_masked-scaffold5398-abinit-gene-0.23,
snap_masked-scaffold5493-abinit-gene-0.20, snap_masked-scaffold5772-abinit-gene-0.10, snap_masked-scaffold588-abinit-gene-0.12, snap_masked-scaffold5973-abinit-gene-0.20, snap_masked-scaffold6270-abinit-gene-0.20, snap_masked-scaffold6351-abinit-gene-0.21, snap_masked-scaffold6492-abinit-gene-0.42, snap_masked-scaffold6768-abinit-gene-0.12, snap_masked-scaffold7314-abinit-gene-0.12, snap_masked-scaffold770-abinit-gene-1.8, snap_masked-scaffold8050-abinit-gene-0.29, snap_masked-scaffold8630-abinit-gene-0.13, snap_masked-scaffold9418-abinit-gene-0.22
